L-lysine biosynthesis via DAP pathway in Nonomuraea maritima

Class: Amino-acid biosynthesis. Proteins placed by automatic annotation (unreviewed entries).

Sub-pathway: (S)-tetrahydrodipicolinate from L-aspartate
Step 1 of 4: aspartate kinase (EC 2.7.2.4). Genes: SAMN05421874_13088 (A0A1G9NDX4)
  L-aspartate + ATP = 4-phospho-L-aspartate + ADP [RHEA:23776]
Step 3 of 4: 4-hydroxy-tetrahydrodipicolinate synthase (EC 4.3.3.7). Genes: dapA (SAMN05421874_101624, A0A1G8T9L3), SAMN05421874_13056 (A0A1G9NBK2)
  L-aspartate 4-semialdehyde + pyruvate = (2S,4S)-4-hydroxy-2,3,4,5-tetrahydrodipicolinate + H2O + H(+) [RHEA:34171]
Step 4 of 4: 4-hydroxy-tetrahydrodipicolinate reductase (EC 1.17.1.8). Genes: dapB (SAMN05421874_101634, A0A1G8TAC8)
  (S)-2,3,4,5-tetrahydrodipicolinate + NADP(+) + H2O = (2S,4S)-4-hydroxy-2,3,4,5-tetrahydrodipicolinate + NADPH + H(+) [RHEA:35331]
  (S)-2,3,4,5-tetrahydrodipicolinate + NAD(+) + H2O = (2S,4S)-4-hydroxy-2,3,4,5-tetrahydrodipicolinate + NADH + H(+) [RHEA:35323]

Sub-pathway: LL-2,6-diaminopimelate from (S)-tetrahydrodipicolinate (succinylase route)
Step 1 of 3: 2,3,4,5-tetrahydropyridine-2,6-dicarboxylate N-succinyltransferase (EC 2.3.1.117). Genes: dapD (SAMN05421874_11626, A0A1G9HHH6)
  (S)-2,3,4,5-tetrahydrodipicolinate + succinyl-CoA + H2O = (S)-2-succinylamino-6-oxoheptanedioate + CoA [RHEA:17325]
Step 3 of 3: succinyl-diaminopimelate desuccinylase (EC 3.5.1.18). Genes: SAMN05421874_103310 (A0A1G8WVR3)
  N-succinyl-(2S,6S)-2,6-diaminopimelate + H2O = (2S,6S)-2,6-diaminopimelate + succinate [RHEA:22608]

Sub-pathway: DL-2,6-diaminopimelate from LL-2,6-diaminopimelate
Step 1 of 1: diaminopimelate epimerase (EC 5.1.1.7). Genes: dapF (SAMN05421874_101555, A0A1G8T374)
  (2S,6S)-2,6-diaminopimelate = meso-2,6-diaminopimelate [RHEA:15393]

Sub-pathway: L-lysine from DL-2,6-diaminopimelate
Step 1 of 1: diaminopimelate decarboxylase (EC 4.1.1.20). Genes: lysA (SAMN05421874_105209, A0A1G8ZBR9)
  meso-2,6-diaminopimelate + H(+) = L-lysine + CO2 [RHEA:15101]
